Transport, extracellular in Chitinophaga filiformis DSM 527
Subsystem of EMBL GEMs Chitinophaga filiformis DSM 527, a genome-scale metabolic model of Chitinophaga filiformis DSM 527. It holds 39 reactions and 20 genes.
The model file names no subsystems; reactions are grouped by the subsystem or pathway that their identifiers have in BiGG, VMH, KEGG or MetaCyc, so a group may be only a fragment of its pathway.

reaction | equation | compartment | EC | gene rule | PMID
Acetaldehyde reversible transport | Acetaldehyde [extracellular space] <=> Acetaldehyde [cytosol] | several | - | none (spontaneous) | -
2 oxoglutarate reversible transport via symport | 2-Oxoglutarate [extracellular space] + H+ [extracellular space] <=> 2-Oxoglutarate [cytosol] + H+ [cytosol] | several | - | WP_089835229.1 | -
L arganine reversible transport via proton symport | L-Arginine [extracellular space] + H+ [extracellular space] => L-Arginine [cytosol] + H+ [cytosol] | several | - | WP_089837130.1 or (WP_089835232.1 and WP_089837130.1) | -
Aspartate transport via proton symport (2 H) | L-Aspartate [extracellular space] + 2 H+ [extracellular space] => L-Aspartate [cytosol] + 2 H+ [cytosol] | several | - | WP_089835231.1 | -
Benzoate transport (diffusion) | Benzoate [extracellular space] <=> Benzoate [cytosol] | several | - | none (spontaneous) | -
CO2 transporter via diffusion | CO2 [extracellular space] <=> CO2 [cytosol] | several | - | none (spontaneous) | -
Deoxyadenosine transport in via proton symport | Deoxyadenosine [extracellular space] + H+ [extracellular space] => Deoxyadenosine [cytosol] + H+ [cytosol] | several | - | WP_089830979.1 | -
Deoxycytidine transport in via proton symport | Deoxycytidine [extracellular space] + H+ [extracellular space] => Deoxycytidine [cytosol] + H+ [cytosol] | several | - | WP_089830979.1 | -
Deoxyuridine transport in via proton symport | Deoxyuridine [extracellular space] + H+ [extracellular space] => Deoxyuridine [cytosol] + H+ [cytosol] | several | - | WP_089830979.1 | -
L-fucose transport via proton symport | L-Fucose [extracellular space] + H+ [extracellular space] <=> L-Fucose [cytosol] + H+ [cytosol] | several | - | WP_089832413.1 | -
Fumarate transport via proton symport (2 H) | Fumarate [extracellular space] + 2 H+ [extracellular space] => Fumarate [cytosol] + 2 H+ [cytosol] | several | - | WP_089835231.1 | -
D-glucose transport in via proton symport | D-Glucose [extracellular space] + H+ [extracellular space] => D-Glucose [cytosol] + H+ [cytosol] | several | - | WP_089834972.1 | -
Glyceraldehyde facilitated diffusion | D-Glyceraldehyde [extracellular space] <=> D-Glyceraldehyde [cytosol] | several | - | WP_089829483.1 | -
Glycerol transport via channel | Glycerol [cytosol] <=> Glycerol [extracellular space] | several | - | WP_089829483.1 | -
Glutathione transport | Reduced glutathione [extracellular space] => Reduced glutathione [cytosol] | several | - | - | -
H2O transport via diffusion | H2O [extracellular space] <=> H2O [cytosol] | several | - | none (spontaneous) | -
H2St | Hydrogen sulfide [extracellular space] <=> Hydrogen sulfide [cytosol] | several | - | none (spontaneous) | -
L-idonate transport via proton symport, reversible | H+ [extracellular space] + L-Idonate [extracellular space] <=> H+ [cytosol] + L-Idonate [cytosol] | several | 3.6.3 | WP_089828306.1 | -
Potassium reversible transport  via proton symport | H+ [extracellular space] + Potassium [extracellular space] => H+ [cytosol] + Potassium [cytosol] | several | - | WP_089828291.1 or WP_089835677.1 | -
Lactose transport via proton symport | H+ [extracellular space] + Lactose [extracellular space] <=> H+ [cytosol] + Lactose [cytosol] | several | - | - | -
L lactate reversible transport via proton symport | H+ [extracellular space] + L-Lactate [extracellular space] <=> H+ [cytosol] + L-Lactate [cytosol] | several | - | WP_089835229.1 | -
Malate transport via proton symport (2 H) | 2 H+ [extracellular space] + L-Malate [extracellular space] => 2 H+ [cytosol] + L-Malate [cytosol] | several | - | WP_089835231.1 | -
Sodium proton antiporter  HNA is 11 | Sodium [cytosol] + H+ [extracellular space] => H+ [cytosol] + Sodium [extracellular space] | several | - | WP_089838368.1 | -
Ammonia reversible transport | Ammonium [extracellular space] <=> Ammonium [cytosol] | several | - | WP_089829944.1 (can also be spontaneous) | -
NMN permease | NMN [extracellular space] => NMN [cytosol] | several | - | WP_089838283.1 | -
NO transport (diffusion) | Nitric oxide [extracellular space] <=> Nitric oxide [cytosol] | several | - | - | -
O2 transport  diffusion | O2 [extracellular space] <=> O2 [cytosol] | several | - | none (spontaneous) | -
Phosphate reversible transport via symport | H+ [extracellular space] + Phosphate [extracellular space] <=> H+ [cytosol] + Phosphate [cytosol] | several | - | WP_089828806.1 | -
Pantothenate reversible transport via proton symport | H+ [extracellular space] + (R)-Pantothenate [extracellular space] <=> H+ [cytosol] + (R)-Pantothenate [cytosol] | several | - | WP_089834739.1 | -
L proline reversible transport via proton symport | H+ [extracellular space] + L-Proline [extracellular space] <=> H+ [cytosol] + L-Proline [cytosol] | several | - | WP_089832018.1 | -
Na+/Proline-L symporter | Sodium [extracellular space] + L-Proline [extracellular space] => Sodium [cytosol] + L-Proline [cytosol] | several | - | WP_089832018.1 | -
Putrescine/ornithine antiporter | Ornithine [cytosol] + Putrescine [extracellular space] <=> Putrescine [cytosol] + Ornithine [extracellular space] | several | - | WP_089838089.1 | -
Pyridoxine transport via diffusion | Pyridoxine [extracellular space] <=> Pyridoxine [cytosol] | several | - | - | -
Pyruvate transport in via proton symport | H+ [extracellular space] + Pyruvate [extracellular space] <=> H+ [cytosol] + Pyruvate [cytosol] | several | - | WP_089835229.1 | -
Spermidine transport out via proton antiport | Spermidine [cytosol] + H+ [extracellular space] => H+ [cytosol] + Spermidine [extracellular space] | several | - | WP_089834794.1 | -
Succinate transport via proton symport (2 H) | 2 H+ [extracellular space] + Succinate [extracellular space] => 2 H+ [cytosol] + Succinate [cytosol] | several | - | WP_089835231.1 | -
Succinate transport via proton symport | H+ [extracellular space] + Succinate [extracellular space] <=> H+ [cytosol] + Succinate [cytosol] | several | - | WP_089834217.1 | -
Urea transport via facilitate diffusion | Urea [extracellular space] <=> Urea [cytosol] | several | - | WP_089829483.1 | -
Uridine transport in via proton symport | H+ [extracellular space] + Uridine [extracellular space] => H+ [cytosol] + Uridine [cytosol] | several | - | WP_089830979.1 | -

Genes: WP_089835229.1, WP_089837130.1, WP_089835232.1, WP_089835231.1, WP_089830979.1, WP_089832413.1, WP_089834972.1, WP_089829483.1, WP_089828306.1, WP_089828291.1, WP_089835677.1, WP_089838368.1, WP_089829944.1, WP_089838283.1, WP_089828806.1, WP_089834739.1, WP_089832018.1, WP_089838089.1, WP_089834794.1, WP_089834217.1